Cyanoamino acid metabolism - Methylobacterium fujisawaense
KEGG pathway mfuj00460
Organism: Methylobacterium fujisawaense (Prokaryotes > Bacteria > Alphaproteobacteria > Methylobacterium)
The steps and any description are KEGG's general ones. This genome's genes are matched to them by orthology.
Only part of this genome's gene assignments is listed here.
Class: Metabolism > Metabolism of other amino acids

Reactions
  Formamide => Ammonia. Formamide + H2O <=> Formate + Ammonia (R00524, EC 3.5.1.49). Catalysed by formamidase: fmdA (ABC766_11895).
  Glycine <=> L-Serine. 5,10-Methylenetetrahydrofolate + Glycine + H2O <=> Tetrahydrofolate + L-Serine (R00945, EC 2.1.2.1). Catalysed by glycine hydroxymethyltransferase: glyA (ABC766_19585).
